Gemmobacter-aquarius (paromita98/RECONSTRUCTION-OF-GENOME-SCALE-METABOLIC-MODEL): L-tyrosine biosynthesis III
Organism: Paragemmobacter aquarius
4 reactions and 3 genes.

1. L-arogenate:NAD+ oxidoreductase, EC 1.3.1.43
   NAD + Pretyrosine -> CO2 + NADH + L-Tyrosine  (cytosol)
   KEGG R00732; MetaNetX MNXR106658

2. Chorismate pyruvatemutase, EC 5.4.99.5
   Chorismate -> Prephenate  (cytosol)
   Genes: NZ_CP028918_1_1897238_1895940
   KEGG R01715; MetaNetX MNXR96708

3. L-arogenate:2-oxoglutarate aminotransferase, EC 2.6.1.78
   Oxaloacetate + Pretyrosine <-> L-Aspartate + Prephenate  (cytosol)
   Genes: NZ_CP028918_1_2445599_2446780 or NZ_CP028918_1_351560_352732
   KEGG R01731; MetaNetX MNXR107146

4. L-arogenate:2-oxoglutarate aminotransferase, EC 2.6.1.79
   2-Oxoglutarate + Pretyrosine <-> L-Glutamate + Prephenate  (cytosol)
   Genes: NZ_CP028918_1_2445599_2446780
   KEGG R07276; MetaNetX MNXR110959

Genes: NZ_CP028918_1_1897238_1895940, NZ_CP028918_1_2445599_2446780, NZ_CP028918_1_351560_352732